Molybdopterin biosynthesis in Sphingopyxis indica

Class: Cofactor biosynthesis. Proteins placed by automatic annotation (unreviewed entries).

Member: molybdopterin synthase (EC 2.8.1.12). Genes: SAMN06295955_101372 (A0A239DNI8)
  2 [molybdopterin-synthase sulfur-carrier protein]-C-terminal-Gly-aminoethanethioate + cyclic pyranopterin phosphate + H2O = molybdopterin + 2 [molybdopterin-synthase sulfur-carrier protein]-C-terminal Gly-Gly + 2 H(+) [RHEA:26333]
Member: molybdopterin molybdotransferase (EC 2.10.1.1). Genes: SAMN06295955_11965 (A0A239L5E2)
  adenylyl-molybdopterin + molybdate = Mo-molybdopterin + AMP + H(+) [RHEA:35047]
Member: GTP 3',8-cyclase (EC 4.1.99.22). Genes: moaA (SAMN06295955_11824, A0A239L0H2)
  GTP + AH2 + S-adenosyl-L-methionine = (8S)-3',8-cyclo-7,8-dihydroguanosine 5'-triphosphate + 5'-deoxyadenosine + L-methionine + A + H(+) [RHEA:49576]
Member: cyclic pyranopterin monophosphate synthase (EC 4.6.1.17). Genes: moaC (SAMN06295955_11966, A0A239L682)
  (8S)-3',8-cyclo-7,8-dihydroguanosine 5'-triphosphate = cyclic pyranopterin phosphate + diphosphate [RHEA:49580]
Other members. Genes: SAMN06295955_101407 (A0A239DRA3)
